EMBL GEMs Mycoplasma ovis str Michigan: genome-scale metabolic model of Mycoplasma ovis str Michigan
Built automatically with CarveMe from the RefSeq genome (Machado et al. 2018, PMID 30192979).

The model has 298 reactions, 280 metabolites and 54 genes. Metabolites by compartment: cytosol 209, extracellular space 60, periplasm 11.
The model file names no subsystems; reactions are grouped by the subsystem or pathway that their identifiers have in BiGG, VMH, KEGG or MetaCyc, so a group may be only a fragment of its pathway.

Subsystems (reactions, genes):
- Exchange and demand reactions: 60, 0
- Nucleotide Salvage Pathway: 40, 13
- Transport: 36, 7
- Cofactor and Prosthetic Group Biosynthesis: 19, 3
- Transport, extracellular: 17, 2
- Glycerophospholipid metabolism: 12, 1
- Alternate Carbon Metabolism: 11, 6
- Glycolysis / Gluconeogenesis: 10, 10
- Purine and Pyrimidine Biosynthesis: 9, 5
- Transport, Outer Membrane Porin: 7, 0
- Transport, Inner Membrane: 7, 0
- Oxidative Phosphorylation: 6, 2
- Cysteine Metabolism: 5, 2
- Pyruvate metabolism: 4, 0
- Reactions with no subsystem: 4, 1
- Methionine Metabolism: 3, 1
- Sterol Biosynthesis: 3, 0
- Citric Acid Cycle: 3, 1
- Pentose phosphate pathway: 3, 2
- Inorganic Ion Transport and Metabolism: 3, 0
- Purine metabolism: 2, 0
- Methylglyoxal Metabolism: 2, 1
- Alanine and Aspartate Metabolism: 2, 0
- Aromatic Compound degradation: 2, 0
- Glycerolipid Synthesis: 2, 1
- Folate Metabolism: 2, 0
- Biomass and maintenance functions: 2, 2
- Cell Envelope Biosynthesis: 2, 0
- Membrane Lipid Metabolism: 1, 0
- Aminosugars metabolism: 1, 0
- IMP Biosynthesis: 1, 0
- Ubiquinone Biosynthesis: 1, 0
- Arginine and proline metabolism: 1, 1
- ATP-driven transport: 1, 0
- Nucleotide Metabolism: 1, 1
- Tetrahydrobiopterin: 1, 0
- Fatty Acid Metabolism: 1, 0
- Fructose and mannose metabolism: 1, 1
- Glycine and Serine Metabolism: 1, 0
- Butanoate metabolism: 1, 0
- Nucleotides and nucleic acids: 1, 0
- Other: 1, 0
- Sulfur metabolism: 1, 0
- Homogentisate Pathway: 1, 0
- NAD Metabolism: 1, 1
- Anaplerotic Reactions: 1, 1
- Histidine metabolism: 1, 1
- Aminosugar metabolism: 1, 0

Biomass reaction Biomass reaction: 0.000215957 10-Formyltetrahydrofolate + 0.497466 L-Alanine + 0.000215957 S-Adenosyl-L-methionine + 0.286451 L-Arginine + 0.233442 L-Asparagine + 0.233442 L-Aspartate + 52.4155 ATP + 0.00504062 Calcium + 0.00504062 Chloride + 0.000557809 Coenzyme A + 9.68419e-05 Co2+ + 0.129292 CTP + 0.000686609 Cu2+ + 0.0886878 L-Cysteine + 0.0253397 DATP + 0.0261638 DCTP + 0.0261638 DGTP + 0.0253397 DTTP + 0.000215957 Flavin adenine dinucleotide oxidized + 0.00650293 Fe2+ + 0.00756142 Fe3+ + 0.254849 L-Glutamine + 0.254849 L-Glutamate + 0.59329 Glycine + 0.208303 GTP + 47.0666 H2O + 0.0917461 L-Histidine + 0.281354 L-Isoleucine + 0.189029 Potassium + 0.436303 L-Leucine + 0.332324 L-Lysine + 0.148832 L-Methionine + 0.00840103 Magnesium + 0.000215957 5,10-Methylenetetrahydrofolate + 0.000669178 Mn2+ + 9.68419e-05 Menaquinol 8 + 0.00177318 Nicotinamide adenine dinucleotide + 0.000432883 Nicotinamide adenine dinucleotide phosphate + 0.179414 L-Phenylalanine + 0.214074 L-Proline + 0.000215957 Pyridoxal 5'-phosphate + 0.000215957 Riboflavin + 0.208977 L-Serine + 0.004201 Sulfate + 0.000215957 5,6,7,8-Tetrahydrofolate + 0.000215957 Thiamine diphosphate + 0.245675 L-Threonine + 0.0550478 L-Tryptophan + 0.133541 L-Tyrosine + 0.0968419 Undecaprenyl-diphospho-N-acetylmuramoyl-(N-acetylglucosamine)-L-ala-D-glu-meso-2,6-diaminopimeloyl-D-ala-D-ala + 0.139553 UTP + 0.409798 L-Valine + 0.000330231 Zinc => 52.2462 ADP + 52.2462 H+ + 52.242 Phosphate + 0.749462 Diphosphate